Organism: Natranaerobius trueperi. Proteins placed by automatic annotation (unreviewed entries).

Member: glucosamine-1-phosphate N-acetyltransferase (EC 2.3.1.157); UDP-N-acetylglucosamine diphosphorylase (EC 2.7.7.23). Genes: glmU (CDO51_07520, A0A226BXM5)
  alpha-D-glucosamine 1-phosphate + acetyl-CoA = N-acetyl-alpha-D-glucosamine 1-phosphate + CoA + H(+) [RHEA:13725]
  N-acetyl-alpha-D-glucosamine 1-phosphate + UTP + H(+) = UDP-N-acetyl-alpha-D-glucosamine + diphosphate [RHEA:13509]

Pathway: LPS lipid A biosynthesis (bacterial outer membrane biogenesis) in Natranaerobius trueperi.
